EMBL GEMs Skermanella aerolata KACC 11604 5416T 32: Membrane bioenergetics
Organism: Skermanella aerolata KACC 11604 5416T 32
3 reactions and 1 gene.
The model file names no subsystems; reactions are grouped by the subsystem or pathway that their identifiers have in BiGG, VMH, KEGG or MetaCyc, so a group may be only a fragment of its pathway.

- FMN + H+ + NADPH -> NADP+ + Flavin mononucleotide reduced in the cytosol. FMN reductase  NADPH dependent, no gene assigned.
- 4 H+ [cytosol] + 0.5 O2 [cytosol] + Menaquinol 7 [cytosol] -> H2O [cytosol] + 4 H+ [extracellular space] + Menaquinone 7 [cytosol]. Menauinol oxidase  72 protons, no gene assigned.
- H+ + NADH + Menaquinone 7 -> NAD+ + Menaquinol 7 in the cytosol. NADH dehydrogenase  Menaquinone 7  no proton, encoded by WP_044431914.1.